MapMan bin: Cell division > DNA replication > preinitiation > MCM2-7 replicative DNA helicase complex > component *(MCM6)
Species: Solanum tuberosum
Database: MapMan bin assignment (Mercator4 v7, UniTato)
Identifier: 12.1.1.2.5
Parent bin: Cell division > DNA replication > preinitiation > MCM2-7 replicative DNA helicase complex

Genes assigned to this bin (1):
- Soltu.DM.02G022080
